Pathway: D-Amino acid metabolism - Lentilactobacillus laojiaonis
KEGG pathway llao00470
Organism: Lentilactobacillus laojiaonis (Prokaryotes > Bacteria > Bacilli > Lentilactobacillus)
The steps and any description are KEGG's general ones. This genome's genes are matched to them by orthology.
Only part of this genome's gene assignments is listed here.
Class: Metabolism > Metabolism of other amino acids

## Reactions
- L-Alanine <=> D-Alanine (R00401, EC 5.1.1.1). Catalysed by alanine racemase: alr (LHL71_05155).
- D-Alanine => D-Alanyl-D-alanine. ATP + 2 D-Alanine <=> ADP + Orthophosphate + D-Alanyl-D-alanine (R01150, EC 6.3.2.4). Catalysed by D-alanine-D-alanine ligase: LHL71_04125.
- L-Aspartate <=> D-Aspartate (R00491, EC 5.1.1.13). Catalysed by aspartate racemase: LHL71_02330.
- D-Glutamate => UDP-N-acetylmuramoyl-L-alanyl-D-glutamate. ATP + UDP-N-acetylmuramoyl-L-alanine + D-Glutamate <=> ADP + Orthophosphate + UDP-N-acetylmuramoyl-L-alanyl-D-glutamate (R02783, EC 6.3.2.9). Catalysed by UDP-N-acetylmuramoylalanine--D-glutamate ligase: murD (LHL71_01800).
- L-Glutamate <=> D-Glutamate (R00260, EC 5.1.1.3). Catalysed by glutamate racemase: murI (LHL71_03890).
